ECM-receptor interaction - Pseudopodoces humilis (Tibetan ground-tit)
KEGG pathway phi04512
Organism: Pseudopodoces humilis (Tibetan ground-tit) (Eukaryotes > Animals > Birds > Passeriformes)
The steps and any description are KEGG's general ones. This genome's genes are matched to them by orthology.
Class: Environmental Information Processing > Signaling molecules and interaction

The extracellular matrix (ECM) consists of a complex mixture of structural and functional macromolecules and serves an important role in tissue and organ morphogenesis and in the maintenance of cell and tissue structure and function. Specific interactions between cells and the ECM are mediated by transmembrane molecules, mainly integrins and perhaps also proteoglycans, CD36, or other cell-surface-associated components. These interactions lead to a direct or indirect control of cellular activities such as adhesion, migration, differentiation, proliferation, and apoptosis. In addition, integrins function as mechanoreceptors and provide a force-transmitting physical link between the ECM and the cytoskeleton. Integrins are a family of glycosylated, heterodimeric transmembrane adhesion receptors that consist of noncovalently bound alpha- and beta-subunits.

Interactions and regulation (reference wiring, genes placed by orthology):
* Key: -> activation, -| inhibition, => induced expression, =| repressed expression, --- binding, -+- dissociation, ..> indirect effect, -/- lost interaction, ... state change.
* COL1A2 group (COL1A2, COL1A1, COL2A1, COL4A1, COL4A4, COL4A3, COL4A6, COL4A5, COL4A2, COL6A3, COL6A2, COL6A1, COL9A2, COL9A3, COL9A1) -> the complex of ITGB1 + ITGA1
* LAMC1 group (LAMC1, LAMB1, LAMA2, LAMA1, LAMA3, LAMA5, LAMA4, LAMB3, LAMB4, LAMC2, LAMC3, LOC102105000, LOC102108687) -> the complex of ITGB1 + ITGA1
* COL1A2 group -> the complex of ITGA2 + ITGB1
* LAMC1 group -> the complex of ITGA2 + ITGB1
* FN1 -> the complex of ITGA8 + ITGB1
* VTN -> the complex of ITGA8 + ITGB1
* TNC/TNR/LOC102112443 -> the complex of ITGA8 + ITGB1
* the complex of NPNT + FREM1/LOC102113974 + LOC102109088/102113152 [FRAS1] -> the complex of ITGA8 + ITGB1
* VTN -> the complex of ITGAV + ITGB3
* FN1 -> the complex of ITGAV + ITGB3
* VWF -> the complex of ITGAV + ITGB3
* SPP1 -> the complex of ITGAV + ITGB3
* IBSP -> the complex of ITGAV + ITGB3
* DMP1 -> the complex of ITGAV + ITGB3
* MEPE -> the complex of ITGAV + ITGB3
* COL1A2 group -> CD44
* CD44 is linked to Hyaluronic acid via Hyaluronic acid
* FN1 -> CD44
* LAMC1 group -> CD44
* COL1A2 group -> SDC1/SDC4
* FN1 -> SDC1/SDC4
* CHAD -> the complex of ITGA2 + ITGB1
* LAMC1 group -> the complex of ITGA3 + ITGB1
* RELN -> the complex of ITGA3 + ITGB1
* THBS1 group (THBS1, THBS2, COMP, THBS3, THBS4) -> the complex of ITGA3 + ITGB1
* COL1A2 group -> the complex of ITGA3 + ITGB1
* TNC/TNR/LOC102112443 -> the complex of ITGA9 + ITGB1
* SPP1 -> the complex of ITGA9 + ITGB1
* COL1A2 group -> the complex of ITGA9 + ITGB1
* LAMC1 group -> the complex of ITGA9 + ITGB1
* TNC/TNR/LOC102112443 -> the complex of ITGAV + ITGB3
* THBS1 group -> the complex of ITGAV + ITGB3
* VTN -> the complex of ITGA2B + ITGB3
* FN1 -> the complex of ITGA2B + ITGB3
* VWF -> the complex of ITGA2B + ITGB3
* THBS1 group -> the complex of ITGA2B + ITGB3
* THBS1 group -> SDC1/SDC4
* TNC/TNR/LOC102112443 -> SDC1/SDC4
* LAMC1 group -> SV2B/SV2A/SV2C
* FN1 -> the complex of ITGA3 + ITGB1
* FN1 -> the complex of ITGA4 + ITGB1
* SPP1 -> the complex of ITGA4 + ITGB1
* COL1A2 group -> the complex of ITGA10 + ITGB1
* COL1A2 group -> the complex of ITGA11 + ITGB1
* FN1 -> the complex of ITGAV + ITGB1
* VTN -> the complex of ITGAV + ITGB5
* IBSP -> the complex of ITGAV + ITGB5
* SPP1 -> the complex of ITGAV + ITGB5
* FN1 -> the complex of ITGB6 + ITGAV
* THBS1 group -> CD36
* VWF -> the complex of GP9 + GP1BB + 102100448 [GP1BA] + GP5/LRRC15
* FN1 -> the complex of ITGA5 + ITGB1
* LAMC1 group -> the complex of ITGA6 + ITGB1
* SPP1 -> the complex of ITGAV + ITGB1
* VTN -> the complex of ITGAV + ITGB1
* TNC/TNR/LOC102112443 -> the complex of ITGB6 + ITGAV
* COL1A2 group -> the complex of ITGB8 + ITGAV
* FN1 -> the complex of ITGB8 + ITGAV
* LAMC1 group -> the complex of ITGB8 + ITGAV
* LAMC1 group -> DAG1
* AGRN -> DAG1
* HSPG2 -> DAG1
* THBS1 group -> CD47
* LAMC1 group -> ITGB1
* FN1 -> ITGA4
* VTN -> the complex of ITGB8 + ITGAV
* LAMC1 group -> the complex of ITGB4 + ITGA6
* HMMR is linked to Hyaluronic acid via Hyaluronic acid

Genes:
* VWF (102110108): von Willebrand factor [K03900]
* THBS2 (102105229): thrombospondin-2 [K04659]
* COMP (102107320): cartilage oligomeric matrix protein isoform X2 [K04659]
* THBS3 (102111962): thrombospondin-3 [K04659]
* THBS4 (102113828): thrombospondin-4 [K04659]
* LAMC1 (102105582): laminin, gamma 1 [K05635]
* LAMB1 (102104811): laminin, beta 1 [K05636]
* LAMA2 (102100894): laminin, alpha 1/2 [K05637]
* LAMA1 (102105406): laminin, alpha 1/2 [K05637]
* FN1 (102104961): fibronectin isoform X1 [K05717]
* ITGB1 (102112472): integrin beta-1 isoform X2 [K05719]
* COL1A2 (102100227): collagen type I alpha [K06236]
* COL1A1 (102104738): collagen type I alpha [K06236]
* COL4A1 (102100218): collagen type IV alpha [K06237]
* COL4A4 (102101909): collagen type IV alpha [K06237]
* COL4A3 (102102271): collagen type IV alpha [K06237]
* COL4A6 (102106135): collagen type IV alpha [K06237]
* COL4A5 (102106323): collagen type IV alpha [K06237]
* COL4A2 (102111682): collagen type IV alpha [K06237]
* COL6A3 (102104058): collagen type VI alpha [K06238]
* COL6A2 (102111047): collagen type VI alpha [K06238]
* COL6A1 (102111230): collagen type VI alpha [K06238]
* LAMA3 (102107936): laminin, alpha 3/5 [K06240]
* LAMA5 (102108636): laminin, alpha 3/5 [K06240]
* LAMA4 (102104140): laminin, alpha 4 [K06241]
* LOC102105000 (102105000): laminin, beta 2 [K06243]
* LOC102108687 (102108687): laminin, beta 2 [K06243]
* LAMB3 (102114134): laminin, beta 3 [K06244]
* LAMB4 (102112414): laminin, beta 4 [K06245]
* LAMC2 (102101982): laminin, gamma 2 [K06246]
* LAMC3 (102100010): laminin, gamma 3 [K06247]
* CHAD (102111719): chondroadherin [K06248]
* RELN (102108705): reelin [K06249; EC 3.4.21.-]
* SPP1 (102103014): secreted phosphoprotein 1 [K06250]
* VTN (102114367): vitronectin [K06251]
* TNC (102100617): tenascin [K06252]
* TNR (102104056): tenascin [K06252]
* LOC102112443 (102112443): tenascin [K06252]
* IBSP (102102636): integrin binding sialoprotein [K06253]
* AGRN (102109265): agrin [K06254]
* HSPG2 (102108967): basement membrane-specific heparan sulfate proteoglycan core protein isoform X1 [K06255]
* CD44 (102103975): CD44 antigen isoform X9 [K06256]
* SDC1 (102100124): syndecan-1 [K06257]
* SV2B (102101088): MFS transporter, VNT family, synaptic vesicle glycoprotein 2 [K06258]
* SV2A (102104066): MFS transporter, VNT family, synaptic vesicle glycoprotein 2 [K06258]
* SV2C (102109631): MFS transporter, VNT family, synaptic vesicle glycoprotein 2 [K06258]
* CD36 (102111827): platelet glycoprotein 4 [K06259]
* GP5 (102100251): platelet glycoprotein V isoform X2 [K06260]
* LRRC15 (102103560): platelet glycoprotein V [K06260]
* 102100448: platelet glycoprotein Ib alpha chain-like [K06261]
* GP1BB (102100603): platelet glycoprotein Ib beta chain [K06262]
* GP9 (102106900): platelet glycoprotein IX [K06263]
* DAG1 (102100530): dystroglycan [K06265]
* CD47 (102105129): leukocyte surface antigen CD47 isoform X1 [K06266]
* HMMR (102110453): hyaluronan mediated motility receptor [K06267]
* ITGA2B (102101807): integrin alpha-IIb [K06476]
* ITGA1 (102104969): integrin alpha-1 [K06480]
* ITGA2 (102108289): LOW QUALITY PROTEIN: integrin alpha-2 [K06481]
* ITGA3 (102105462): integrin alpha-3 [K06482]
* ITGA4 (102111437): integrin alpha-4 [K06483]
* ITGA5 (102111964): integrin alpha-5 [K06484]
* ITGA6 (102101887): integrin alpha-6 [K06485]
* ITGAV (102112204): integrin alpha-V [K06487]
* ITGB3 (102114571): integrin beta-3 [K06493]
* ITGB4 (102104162): integrin beta-4 [K06525]
* ITGA8 (102109520): integrin alpha 8 [K06584]
* ITGA9 (102104601): integrin alpha 9 [K06585]
* ITGA10 (102107747): integrin alpha 10 [K06586]
* ITGA11 (102111928): integrin alpha 11 [K06587]
* ITGB5 (102106421): integrin beta-5 [K06588]
* ITGB6 (102105914): integrin beta 6 [K06589]
* ITGB8 (102110187): integrin beta 8 [K06591]
* NPNT (102112046): nephronectin [K06824]
* COL9A2 (102100627): collagen type IX alpha [K08131]
* COL9A3 (102108087): collagen type IX alpha [K08131]
* COL9A1 (102108975): collagen type IX alpha [K08131]
* SDC4 (102106244): syndecan 4 [K16338]
* THBS1 (102103663): thrombospondin-1 [K16857]
* COL2A1 (102111968): collagen type II alpha [K19719]
* DMP1 (102102446): dentin matrix acidic phosphoprotein 1 [K23328]
* LOC102109088 (102109088): extracelluar matrix protein FRAS1 [K23379]
* 102113152: LOW QUALITY PROTEIN: extracellular matrix protein FRAS1-like [K23379]
* FREM1 (102106929): FRAS1-related extracelluar matrix protein 1/2 [K23380]
* LOC102113974 (102113974): FRAS1-related extracelluar matrix protein 1/2 [K23380]
* MEPE (102102825): matrix extracellular phosphoglycoprotein [K26442]
